# Protein homeostasis > ubiquitin-proteasome system > 26S proteasome > regulation > regulatory protein (PTRE1)

Organism: Vanilla planifolia
Source: MapMan bin assignment (PLAZA 5.0)

Genes assigned to this bin (1):
- HPP92_005893

Identifier: 19.2.5.3.1
Parent bin: Protein homeostasis > ubiquitin-proteasome system > 26S proteasome > regulation
